Glycerol fermentation in Absidia glauca

Class: Polyol metabolism. Proteins placed by automatic annotation (unreviewed entries).

Sub-pathway: glycerone phosphate from glycerol (oxidative route)
Step 2 of 2: glycerone kinase (EC 2.7.1.29); triokinase (EC 2.7.1.28). Genes: ABSGL_05022.1 scaffold 6272 (A0A168MXR0)
  dihydroxyacetone + ATP = dihydroxyacetone phosphate + ADP + H(+) [RHEA:15773]
  D-glyceraldehyde + ATP = D-glyceraldehyde 3-phosphate + ADP + H(+) [RHEA:13941]
